AGORA2 Turicibacter sanguinis ERR1022367: Reactions with no subsystem
Organism: Turicibacter sanguinis ERR1022367
6 reactions and 8 genes.

- ADP [cytosol] + 4 H+ [extracellular space] + phosphate [cytosol] → ATP [cytosol] + H2O [cytosol] + 3 H+ [cytosol]. ATP synthase (four protons for one ATP) (EC 3.6.3.14), encoded by ERR1022367.contigs.RAST.CDS.2054 and ERR1022367.contigs.RAST.CDS.2055 and ERR1022367.contigs.RAST.CDS.2057 and unknown gene and ERR1022367.contigs.RAST.CDS.2056 and unknown genes and ERR1022367.contigs.RAST.CDS.2058 and unknown gene.
- 2 H+ [cytosol] + 0.5 O2 [cytosol] + Ubiquinol-8 [cytosol] → H2O [cytosol] + 2 H+ [extracellular space] + Ubiquinone-8 [cytosol]. cytochrome oxidase bd (ubiquinol-8: 2 protons) (EC 1.10.3.14), encoded by unknown gene and ERR1022367.contigs.RAST.CDS.1058 and unknown genes.
- H+ + Menaquinone 8 + NADH → Menaquinol 8 + NAD+ in the cytosol. NADH dehydrogenase (menaquinone-8 & 0 protons) (EC 1.6.5.3), encoded by ERR1022367.contigs.RAST.CDS.187 or ERR1022367.contigs.RAST.CDS.1234.
- H+ + NADH + Ubiquinone-8 → NAD+ + Ubiquinol-8 in the cytosol. NADH dehydrogenase (ubiquinone-8 ) (EC 1.6.5.3), encoded by ERR1022367.contigs.RAST.CDS.187 or ERR1022367.contigs.RAST.CDS.1234.
- 2-Demethylmenaquinone 8 + H+ + NADH → 2-Demethylmenaquinol 8 + NAD+ in the cytosol. NADH dehydrogenase (demethylmenaquinone-8 & 0 protons) (EC 1.6.5.3), encoded by ERR1022367.contigs.RAST.CDS.187 or ERR1022367.contigs.RAST.CDS.1234.
- 0.0030965 10-Formyltetrahydrofolate + 0.0030965 2-Demethylmenaquinone 8 + 0.0030965 5-Methyltetrahydrofolate + 0.0030965 acyl carrier protein + 0.025011 Peptidoglycan polymer (n subunits) + 0.0030965 Adenosylcobalamin + 0.42793 L-alanine + 0.0030965 S-Adenosyl-L-methionine + 0.2467 L-arginine + 0.20083 L-asparagine + 0.20083 L-aspartate + 40.1102 ATP + 0.0030965 calcium(2+) + 0.0030965 Chloride + 0.010648 cardiolipin (tetraoctadecanoyl, n-C18:0) + 0.010648 cardiolipin (14-methyl-hexadecanoyl, anteiso-C17) + 0.010648 cardiolipin (15-methyl-hexadecanoyl, iso-C17) + 0.0030965 CoA + 0.0030965 Co2+ + 0.084104 CTP + 0.0030965 Cu2+ + 0.076147 L-cysteine + 0.021057 dATP + 0.01099 dCTP + 0.01099 dGTP + DNA replication + 0.021057 dTTP + 0.0030965 FAD + 0.0030965 Fe2+ + 0.0030965 Fe3+ + 0.21909 L-glutamine + 0.21909 L-glutamate + 0.50987 Glycine + 0.001806 glycerol teichoic acid (n=45), linked, unsubstituted + 0.001806 glycerol teichoic acid (n=45), linked, D-ala substituted + 0.001806 glycerol teichoic acid (n=45), linked, glucose substituted + 0.0030965 Reduced glutathione + 0.13541 GTP + 35.5403 H2O + 0.079264 L-histidine + 0.2418 L-isoleucine + 0.0030965 potassium + 0.37539 L-leucine + 0.28544 L-lysine + 0.1278 L-methionine + 0.0030965 magnesium + 0.0030965 Mn2+ + 0.0030965 Menaquinone 8 + 0.0030965 NAD+ + 0.0030965 NADP+ + 0.010648 phosphatidylethanolamine (dioctadecanoyl, n-C18:0) + 0.010648 Phosphatidylethanolamine (14-methyl-hexadecanoyl, anteiso-C17) + 0.010648 Phosphatidylethanolamine (15-methyl-hexadecanoyl, iso-C17) + 0.010648 Phosphatidylglycerol (dioctadecanoyl, n-C18:0) + 0.010648 Phosphatidylglycerol (14-methyl-hexadecanoyl, anteiso-C17) + 0.010648 Phosphatidylglycerol (15-methyl-hexadecanoyl, iso-C17) + 0.15452 L-phenylalanine + 0.0030965 Protoheme + 0.18435 L-proline + Protein biosynthesis + 0.0030965 Putrescine + 0.0030965 Pyridoxal 5-phosphate + 0.0030965 Ubiquinone-8 + 0.0030965 Riboflavin + RNA transcription + 0.17946 L-serine + 0.0030965 Siroheme + 0.0030965 sulfate + 0.0030965 Spermidine + 0.001885 minor teichoic acid (acetylgalactosamine glucose phosphate, n=30) + 0.0030965 5,6,7,8-Tetrahydrofolate + 0.0030965 Thiamine diphosphate + 0.21107 L-threonine + 0.047202 L-tryptophan + 0.12068 L-tyrosine + 0.025011 Undecaprenyl diphosphate + 0.090832 UTP + 0.35223 L-valine + 0.0030965 Zinc → 0.025011 Peptidoglycan polymer (n-1 subunits) + 40 ADP + 0.0030965 apoprotein + Produced biomass + 0.0030965 Cobinamide + 0.0030965 5,6-Dimethylbenzimidazole + 40 H+ + 39.9969 phosphate + 0.48461 Diphosphate in the cytosol. bio1, no gene assigned.